Organism: Streptomyces luteoverticillatus. Proteins placed by automatic annotation (unreviewed entries).

Sub-pathway: L-homocysteine from S-adenosyl-L-homocysteine
Step 1 of 1: adenosylhomocysteinase (EC 3.13.2.1). Genes: ahcY (EKH77_12210, A0A3S9PHN3)
  S-adenosyl-L-homocysteine + H2O = L-homocysteine + adenosine [RHEA:21708]

Pathway: L-homocysteine biosynthesis (amino-acid biosynthesis) in Streptomyces luteoverticillatus.
